DTDP-L-rhamnose biosynthesis in Aliarcobacter vitoriensis

Class: Carbohydrate biosynthesis. Proteins placed by automatic annotation (unreviewed entries).

Member: dTDP-4-dehydrorhamnose 3,5-epimerase (EC 5.1.3.13). Genes: rfbC (CRU91_05200, A0A366MUS4), rfbC (CRU91_05330, A0A366MV36)
  dTDP-4-dehydro-6-deoxy-alpha-D-glucose = dTDP-4-dehydro-beta-L-rhamnose [RHEA:16969]
